DNA replication - Pseudobacillus badius
KEGG pathway bbad03030
Organism: Pseudobacillus badius (Prokaryotes > Bacteria > Bacilli > Pseudobacillus)
Derived from the reference map by orthology, which does not show that the pathway is active here.
Class: Genetic Information Processing > Replication and repair

Genes
dnaE (K7T73_14730): DNA polymerase III subunit alpha [K02337; EC 2.7.7.7]
K7T73_06400: PolC-type DNA polymerase III [K03763; EC 2.7.7.7]
dnaX (K7T73_00120): DNA polymerase III subunit gamma/tau [K02343; EC 2.7.7.7]
holB (K7T73_00195): DNA polymerase III subunit delta' [K02341; EC 2.7.7.7]
holA (K7T73_13545): DNA polymerase III subunit delta [K02340; EC 2.7.7.7]
dnaN (K7T73_00010): DNA polymerase III subunit beta [K02338; EC 2.7.7.7]
dnaB (K7T73_19790): replicative DNA helicase [K02314; EC 5.6.2.3]
K7T73_09360: toprim domain-containing protein [K02316; EC 2.7.7.101]
dnaG (K7T73_13370): DNA primase [K02316; EC 2.7.7.101]
K7T73_09390: single-stranded DNA-binding protein [K03111]
K7T73_12620: single-stranded DNA-binding protein [K03111]
ssb (K7T73_19820): single-stranded DNA-binding protein [K03111]
K7T73_11305: reverse transcriptase-like protein [K03469; EC 3.1.26.4]
K7T73_11315: reverse transcriptase-like protein [K03469; EC 3.1.26.4]
K7T73_06135: ribonuclease HII [K03470; EC 3.1.26.4]
rnhC (K7T73_14325): ribonuclease HIII [K03471; EC 3.1.26.4]
polA (K7T73_14655): DNA polymerase I [K02335; EC 2.7.7.7]
ligA (K7T73_02350): NAD-dependent DNA ligase LigA [K01972; EC 6.5.1.2]
